Inflammatory bowel disease - Theropithecus gelada (gelada)
KEGG pathway tge05321
Organism: Theropithecus gelada (gelada) (Eukaryotes > Animals > Mammals > Primates)
Genes are placed on KEGG's reference pathway by orthology. The organism may not use every step.
Class: Human Diseases > Immune disease

[Interactions and regulation (reference wiring, genes placed by orthology)]
TLR5 activates NFKB1/RELA.
NFKB1/RELA induces expression of TNF.
TLR2 activates NFKB1/RELA.
TLR4 activates NFKB1/RELA.
IFNG activates IFNGR1/IFNGR2.
IFNGR1/IFNGR2 activates STAT1.
STAT1 induces expression of TBX21.
TBX21 inhibits and induces expression of IL4 and IL5.
TBX21 induces expression of IL12RB2.
IL12RB2 activates STAT4.
IL12RB2 indirectly induces expression of IL18R1/IL18RAP.
STAT4 induces expression of IL2.
IL18R1/IL18RAP indirectly activates JUN and NFKB1/RELA.
JUN induces expression of IFNG.
NFKB1/RELA induces expression of IFNG.
IL18 activates IL18R1/IL18RAP.
NFKB1/RELA induces expression of IL12A/IL12B.
IL12A/IL12B activates IL12RB2 and IL12RB1.
IL12RB1 activates STAT4.
IL12RB1 indirectly induces expression of IL18R1/IL18RAP.
112622042 [MHC2] group (112622042 [MHC2], 112622043 [MHC2], 112622088 [MHC2], 112622413 [MHC2], 112622414 [MHC2], 112622415 [MHC2], 112622416 [MHC2], 112622558 [MHC2], 112622838 [MHC2], 112622959 [MHC2], 112623006 [MHC2], 112623007 [MHC2], 112623510 [MHC2], 112623518 [MHC2], 112623519 [MHC2]) activates 112620195 [TRBV] group (112620195 [TRBV], 112620205 [TRBV], 112621713 [TRBV], 112621718 [TRBV]).
TGFB1/TGFB2/TGFB3 indirectly activates SMAD2/SMAD3.
IL6 indirectly activates STAT3.
STAT3 induces expression of IL21.
IL21 activates IL21R.
IL21R activates STAT3.
STAT3 indirectly activates IL23R.
IL23R activates STAT3.
STAT3 induces expression of RORC and RORA.
RORA induces expression of IL17A/IL17F and IL22.
RORC induces expression of IL17A/IL17F and IL22.
FOXP3 inhibits RORC.
IL23A activates IL23R and IL12RB1.
IL12RB1 activates STAT3.
IL4 activates IL4R and IL2RG.
IL2RG activates STAT6.
STAT6 induces expression of GATA3 and IL10.
GATA3 indirectly induces expression of IL4.
GATA3 induces expression of IL5 and IL13.
GATA3 indirectly inhibits IFNG.
IL4R activates STAT6.
MAF induces expression of IL4.
TGFB1/TGFB2/TGFB3 indirectly activates FOXP3.

[Genes]
NFKB1 (112624752): nuclear factor NF-kappa-B p105 subunit isoform X1 [K02580]
TNF (112622917): tumor necrosis factor [K03156]
IL1A (112604839): interleukin-1 alpha [K04383]
JUN (112619625): transcription factor AP-1 [K04448]
SMAD2 (112611391): mothers against decapentaplegic homolog 2 isoform X1 [K04500]
IL1B (112604696): interleukin-1 beta isoform X1 [K04519]
IFNG (112634767): interferon gamma [K04687]
STAT3 (112608953): signal transducer and activator of transcription 3 isoform X1 [K04692]
RELA (112605794): transcription factor p65 isoform X1 [K04735]
IL12RB1 (112612745): interleukin-12 receptor subunit beta-1 isoform X1 [K05063]
IL12RB2 (112607818): interleukin-12 receptor subunit beta-2 isoform X1 [K05064]
IL23R (112634698): interleukin-23 receptor [K05065]
IL2RG (112615453): cytokine receptor common subunit gamma isoform X1 [K05070]
IL4R (112614423): interleukin-4 receptor subunit alpha isoform X1 [K05071]
IL21R (112614329): interleukin-21 receptor isoform X1 [K05075]
IFNGR1 (112622388): interferon gamma receptor 1 isoform X1 [K05132]
IFNGR2 (112620311): interferon gamma receptor 2 [K05133]
IL18R1 (112604622): interleukin-18 receptor 1 isoform X1 [K05173]
IL18RAP (112605075): interleukin-18 receptor accessory protein [K05174]
IL6 (112621592): interleukin-6 isoform X1 [K05405]
IL12A (112619066): interleukin-12 subunit alpha isoform X1 [K05406]
IL12B (112626411): interleukin-12 subunit beta [K05425]
IL23A (112634338): interleukin-23 subunit alpha [K05426]
IL5 (112625809): interleukin-5 [K05428]
IL2 (112624904): interleukin-2 [K05429]
IL4 (112626412): interleukin-4 isoform X1 [K05430]
IL21 (112625044): interleukin-21 [K05434]
IL13 (112626443): interleukin-13 isoform X1 [K05435]
IL10 (112636140): interleukin-10 [K05443]
IL22 (112634913): interleukin-22 [K05445]
IL18 (112605580): interleukin-18 [K05482]
IL17A (112623379): interleukin-17A [K05489]
IL17F (112623541): interleukin-17F [K05494]
112622042: MHC class II antigen [K06752]
112622043: MHC class II antigen [K06752]
112622088: MHC class II antigen [K06752]
112622413: MHC class II antigen [K06752]
112622414: MHC class II antigen [K06752]
112622415: MHC class II antigen [K06752]
112622416: MHC class II antigen [K06752]
112622558: MHC class II antigen [K06752]
112622838: MHC class II antigen [K06752]
112622959: MHC class II antigen [K06752]
112623006: MHC class II antigen [K06752]
112623007: MHC class II antigen [K06752]
112623510: MHC class II antigen [K06752]
112623518: MHC class II antigen [K06752]
112623519: MHC class II antigen [K06752]
RORA (112627397): nuclear receptor ROR-alpha isoform X1 [K08532]
RORC (112630324): nuclear receptor ROR-gamma [K08534]
MAF (112617848): transcription factor Maf [K09035]
TLR2 (112624698): toll-like receptor 2 [K10159]
TLR4 (112608006): toll-like receptor 4 [K10160]
FOXP3 (112616491): forkhead box protein P3 isoform X1 [K10163]
NOD2 (112614372): nucleotide-binding oligomerization domain-containing protein 2 isoform X1 [K10165]
TBX21 (112609811): T-box transcription factor TBX21 [K10166]
TLR5 (112633530): toll-like receptor 5 [K10168]
112620195: T-cell receptor beta chain V region [K10785]
112620205: T-cell receptor beta chain V region [K10785]
112621713: T-cell receptor beta chain V region [K10785]
112621718: T-cell receptor beta chain V region [K10785]
STAT1 (112635950): signal transducer and activator of transcription 1-alpha/beta isoform X1 [K11220]
STAT4 (112635949): signal transducer and activator of transcription 4 isoform X1 [K11222]
STAT6 (112634440): signal transducer and activator of transcription 6 isoform X1 [K11225]
TGFB1 (112612158): transforming growth factor beta-1 isoform X1 [K13375]
TGFB2 (112636300): transforming growth factor beta-2 isoform X1 [K13376]
TGFB3 (112629301): transforming growth factor beta-3 [K13377]
GATA3 (112632095): LOW QUALITY PROTEIN: trans-acting T-cell-specific transcription factor GATA-3 [K17895]
SMAD3 (112628064): mothers against decapentaplegic homolog 3 isoform X1 [K23605]
